One subsystem of cokagem C.okamuranus carotenoid curated, a genome-scale metabolic model of Cladosiphon okamuranus: 3 reactions and 2 genes.

1. dimethylglycine N-methyltransferase
   glycine + S-adenosyl-L-methionine → H+ + S-adenosyl-L-homocysteine + sarcosine  (cytosol)
   Genes: (g5813.t1) or (g10945.t1)

2. sarcosine N-methyltransferase
   S-adenosyl-L-methionine + sarcosine → H+ + S-adenosyl-L-homocysteine + N,N-dimethylglycine  (cytosol)
   Genes: (g5813.t1) or (g10945.t1)

3. dimethylglycine-betaine methyltransferase
   N,N-dimethylglycine + S-adenosyl-L-methionine → glycine betaine + S-adenosyl-L-homocysteine + H+  (cytosol)
   Genes: (g5813.t1) or (g10945.t1)

Genes: g5813.t1, g10945.t1

Subsystem: glycine betaine biosynthesis V (from glycine)